UMP biosynthesis via de novo pathway in Haloarcula mannanilytica

Class: Pyrimidine metabolism. Proteins placed by automatic annotation (unreviewed entries).

Sub-pathway: (S)-dihydroorotate from bicarbonate
Step 1 of 3: carbamoyl-phosphate synthase (glutamine-hydrolyzing) (EC 6.3.5.5); glutaminase (EC 3.5.1.2). Genes: carA (Harman_10340, A0A4C2ELM3)
  hydrogencarbonate + L-glutamine + 2 ATP + H2O = carbamoyl phosphate + L-glutamate + 2 ADP + phosphate + 2 H(+) [RHEA:18633]
  L-glutamine + H2O = L-glutamate + NH4(+) [RHEA:15889]
Step 1 of 3: carbamoyl-phosphate synthase (glutamine-hydrolyzing) (EC 6.3.5.5); carbamoyl-phosphate synthase (ammonia) (EC 6.3.4.16). Genes: carB (Harman_10380, A0A4C2EKG7)
  hydrogencarbonate + L-glutamine + 2 ATP + H2O = carbamoyl phosphate + L-glutamate + 2 ADP + phosphate + 2 H(+) [RHEA:18633]
  hydrogencarbonate + NH4(+) + 2 ATP = carbamoyl phosphate + 2 ADP + phosphate + 2 H(+) [RHEA:18029]
Step 2 of 3: aspartate carbamoyltransferase (EC 2.1.3.2). Genes: pyrB (Harman_34740, A0A4C2ETL5)
  carbamoyl phosphate + L-aspartate = N-carbamoyl-L-aspartate + phosphate + H(+) [RHEA:20013]
Step 3 of 3: dihydroorotase (EC 3.5.2.3). Genes: pyrC (Harman_20330, A0A4C2EHW5)
  (S)-dihydroorotate + H2O = N-carbamoyl-L-aspartate + H(+) [RHEA:24296]

Sub-pathway: orotate from (S)-dihydroorotate (quinone route)
Step 1 of 1: dihydroorotate dehydrogenase (quinone) (EC 1.3.5.2). Genes: pyrD (Harman_14260, A0A4C2EG61)
  (S)-dihydroorotate + a quinone = orotate + a quinol [RHEA:30187]

Sub-pathway: UMP from orotate
Step 1 of 2: orotate phosphoribosyltransferase (EC 2.4.2.10). Genes: pyrE (Harman_18100, A0A4C2EHI2)
  orotidine 5'-phosphate + diphosphate = orotate + 5-phospho-alpha-D-ribose 1-diphosphate [RHEA:10380]
Step 2 of 2: orotidine-5'-phosphate decarboxylase (EC 4.1.1.23). Genes: pyrF (Harman_24510, A0A4C2EJK6)
  orotidine 5'-phosphate + H(+) = UMP + CO2 [RHEA:11596]
